EMBL GEMs Echinicola pacifica DSM 19836, a genome-scale metabolic model of Echinicola pacifica DSM 19836: subsystems with one or two reactions
The model file names no subsystems; reactions are grouped by the subsystem or pathway that their identifiers have in BiGG, VMH, KEGG or MetaCyc, so a group may be only a fragment of its pathway.

Ubiquinone and other terpenoid-quinone biosynthesis
- 2-Oxoglutarate + H+ + Isochorismate → 2-Succinyl-6-hydroxy-2,4-cyclohexadiene-1-carboxylate + CO2 + Pyruvate in the cytosol. 2 succinyl 6 hydroxy 2 4 cyclohexadiene 1 carboxylate synthase (EC 2.2.1.9, 2.5.1.64, 4.1.1.71), encoded by WP_026235701.1.

Urea cycle and metabolism of amino groups
- 4-Aminobutanal + H2O + NADP+ → 4-Aminobutanoate + 2 H+ + NADPH in the cytosol. 4-Aminobutyraldehyde:NAD+ oxidoreductase (EC 1.2.1.3), encoded by WP_026235983.1.

Aminosugars metabolism
- N-Acetyl-D-glucosamine 6-phosphate ⇌ N-Acetyl-D-glucosamine 1-phosphate in the cytosol. Phosphoacetylglucosamine mutase (EC 5.4.2.3), no gene assigned.

Fatty Acid Degradation
- Crotonoyl-CoA + H+ + NADH → Butanoyl-CoA + NAD+ in the cytosol. Acyl-CoA dehydrogenase (butanoyl-CoA) (EC 1.3.99.2), encoded by WP_018472365.1 or WP_018472456.1 or WP_026235538.1.
- H+ + Trans-Hex-2-enoyl-CoA + NADH → Hexanoyl-CoA (n-C6:0CoA) + NAD+ in the cytosol. Acyl-CoA dehydrogenase (hexanoyl-CoA) (EC 1.3.1.44), encoded by WP_018472456.1.

Propanoate metabolism
- ATP + CoA + Propionate (n-C3:0) → AMP + Propanoyl-CoA + Diphosphate in the cytosol. Acetyl-CoA synthase (propionate) (EC 6.2.1.17), encoded by WP_018472570.1.
- ATP + Bicarbonate + Propanoyl-CoA → ADP + H+ + (S)-Methylmalonyl-CoA + Phosphate in the cytosol. Propionyl-CoA carboxylase (EC 6.4.1.3), encoded by WP_018473650.1 or (WP_018473650.1 and WP_018475603.1).

Nucleotides and nucleic acids
- ATP + Deoxycytidine → ADP + DCMP + H+ in the cytosol. Deoxycytidine kinase (EC 2.7.1.145, 2.7.1.213, 2.7.1.74), encoded by WP_018474898.1.

Nucleotides
- DAMP + DATP ⇌ 2 DADP in the cytosol. Adenylate kinase (d form), encoded by WP_018471901.1.
- ATP + H+ + Sulfate → Adenosine 5'-phosphosulfate + Diphosphate in the cytosol. Sulfate adenylyltransferase (EC 2.7.7.4), encoded by WP_018472626.1 and WP_026235617.1.

Coenzymes and prosthetic groups
- 5-amino-1-(5-phospho-D-ribosyl)imidazole + H2O → 4-Amino-5-hydroxymethyl-2-methylpyrimidine + Glycolaldehyde + 0.5 O2 + Phosphate in the cytosol. 4 amino 5 hydroxymethyl 2 methylpyrimidine synthetase, encoded by WP_018474003.1.

IMP Biosynthesis
- 5-amino-1-(5-phospho-D-ribosyl)imidazole + CO2 ⇌ 5-amino-1-(5-phospho-D-ribosyl)imidazole-4-carboxylate + H+ in the cytosol. Phosphoribosylaminoimidazole carboxylase (EC 4.1.1.21), encoded by WP_018472344.1 and WP_026235572.1.

TCA cycle
- NAD+ + Dihydrolipoamide → H+ + NADH + Lipoamide in the cytosol. Pyruvate dehydrogenase (dihydrolipoamide dehydrogenase) reversible (EC 1.8.1.4), encoded by WP_018472022.1 or WP_018472077.1 or WP_018473796.1.
- 2-Oxoglutarate + H+ + Lipoamide ⇌ CO2 + S Succinyldihydrolipoamide in the cytosol. Oxoglutarate dehydrogenase (lipoamide) (EC 1.2.4.2), encoded by WP_018472075.1.

Stickland Reaction
- 2-Oxoglutarate + D-Alanine ⇌ D-Glutamate + Pyruvate in the cytosol. D-alanine transaminase (EC 2.6.1.21), encoded by WP_018476044.1.

Glycerolipid metabolism
- D-Glyceraldehyde + H+ + NADPH → Glycerol + NADP+ in the cytosol. Alcohol dehydrogenase  glycerol  NADP (EC 1.1.1.72), encoded by WP_018474439.1.
- D-Glyceraldehyde + H2O + NAD+ → (R)-Glycerate + 2 H+ + NADH in the cytosol. D-Glyceraldehyde dehydrogenase (EC 1.2.1.3), encoded by WP_018472703.1 or WP_026235983.1.

1 2 Propanediol Catabolism
- H+ + NADH + Propanal ⇌ NAD+ + 1-Propanol in the cytosol. Alcohol dehydrogenase Propanal (EC 1.1.1.202), no gene assigned.
- CoA + NAD+ + Propanal ⇌ H+ + NADH + Propanoyl-CoA in the cytosol. Methylmalonate-semialdehyde dehydrogenase (propanol) (EC 1.2.1.87), no gene assigned.

Redox Metabolism
- Hydrogen peroxide + Methanol → Formaldehyde + 2 H2O in the cytosol. Peroxidase (multiple substrates) (EC 1.11.1.7), encoded by WP_018472418.1.
- Formaldehyde + H2O + NAD+ → Formate + 2 H+ + NADH in the cytosol. Aldehyde dehydrogenase  formaldehyde  NAD (EC 1.2.1.46), encoded by WP_018472703.1 or WP_018473475.1.

Tryptophan metabolism
- H2O + NAD+ + Indole 3 acetaldehyde → 2 H+ + NADH + Indole 3 acetate in the cytosol. Aldehyde dehydrogenase (indole-3-acetaldehyde, NAD) (EC 1.2.1.3), encoded by WP_018472703.1.
- 2-Oxoglutarate + L-Tryptophan ⇌ L-Glutamate + Indolepyruvate in the cytosol. Tryptophan transaminase (EC 2.6.1.27), encoded by WP_018475367.1 or WP_026236080.1.

Purine metabolism
- Allantoin [extracellular space] + H+ [extracellular space] ⇌ Allantoin [cytosol] + H+ [cytosol]. Allantoin transport in via proton symport, no gene assigned.
- ATP + Deoxyadenosine → ADP + DAMP + H+ in the cytosol. Deoxyadenosine kinase (EC 2.7.1.76), encoded by WP_018474898.1.

Starch metabolism
- 199 H2O + Amylose (n=300 repeat units, alpha-1,4-glc) → 100 D-Glucose + 100 Maltose in the extracellular space. Amylose hydrolysis by alpha-1,4-amylase, encoded by WP_018474461.1.

Phenylalanine, tyrosine and tryptophan biosynthesis
- Chorismate + Ammonium → Anthranilate + H+ + H2O + Pyruvate in the cytosol. Anthranilate synthase 2 (EC 4.1.3.27), encoded by WP_018473280.1 and WP_026235720.1.

Starch and sucrose metabolism
- H2O + Cellobiose → 2 D-Glucose in the cytosol. Beta-glucosidase (EC 3.2.1.74), encoded by WP_018473190.1.

Cellulose Metabolism
- Phosphate + Cellobiose ⇌ D-Glucose 1-phosphate + D-Glucose in the cytosol. Cellobiose phosphorylase (EC 2.4.1.20), no gene assigned.

Transport, ABC system
- ATP [cytosol] + H2O [cytosol] + Choline sulfate [periplasm] → ADP [cytosol] + H+ [cytosol] + Phosphate [cytosol] + Choline sulfate [cytosol]. Choline sulfate ABC transporter, no gene assigned.

Alternate Carbon and Nitrogen source, Amines and Polyamines Metabolism
- H2O + Choline sulfate → Choline + H+ + Sulfate in the cytosol. CHOLINE-SULFATASE-RXN (EC 3.1.6.6), encoded by WP_018474800.1.

Membrane bioenergetics
- 4 H+ [cytosol] + 0.5 O2 [cytosol] + Menaquinol 7 [cytosol] → H2O [cytosol] + 4 H+ [extracellular space] + Menaquinone 7 [cytosol]. Menauinol oxidase  72 protons, no gene assigned.
- H+ + NADH + Menaquinone 7 → NAD+ + Menaquinol 7 in the cytosol. NADH dehydrogenase  Menaquinone 7  no proton, encoded by WP_018472213.1.

Other Amino Acid Metabolism
- D-Alanine + H2O + O2 → Hydrogen peroxide + Ammonium + Pyruvate in the cytosol. D amino acid oxidase (EC 1.4.3.3), encoded by WP_018474480.1.
- L-Alanine + Reduced glutathione → Cys-Gly + 5 L Glutamyl L alanine in the cytosol. G glutamyltransferase (EC 2.3.2.2), encoded by WP_018474580.1.

Pyrimidine metabolism
- DCMP + H+ + H2O ⇌ DUMP + Ammonium in the cytosol. DCMP deaminase (EC 3.5.4.12), encoded by WP_018474381.1.
- ITP + Uridine → H+ + IDP + UMP in the cytosol. Uridine kinase (ITP:Uridine) (EC 2.7.1.48), encoded by WP_018472514.1.

Folate biosynthesis
- Dihydroneopterin → Glycolaldehyde + 2 Amino 4 hydroxy 6 hydroxymethyl 7 8 dihydropteridine in the cytosol. Dihydroneopterin aldolase, encoded by WP_018473714.1 or WP_018474528.1.

UTP/CTP de novo Synthesis
- (S)-Dihydroorotate + Menaquinone 6 ⇌ Orotate + Menaquinol 6 in the cytosol. DHORD3 (EC 1.3.3.1), encoded by WP_018472720.1.

Tetrahydrobiopterin
- H+ + NADH + 6,7-Dihydrobiopterin → NAD+ + Tetrahydrobiopterin in the cytosol. 6,7-dihydropteridine reductase (EC 1.5.1.34), encoded by WP_026236056.1.

Aromatic Compounds Degradation, B Ketoadipate pathway
- 3-Dehydroshikimate → H2O + 3,4-Dihydroxybenzoate in the cytosol. Dehydroshikimate dehydratase (EC 4.2.1.118), no gene assigned.

Polyprenyl Metabolism
- Farnesyl diphosphate + 7 Isopentenyl diphosphate → 7 Diphosphate + All trans Decaprenyl diphosphate in the cytosol. Decaprenyl synthase (EC 2.5.1.91), no gene assigned.
- Isopentenyl diphosphate + All trans Decaprenyl diphosphate → Diphosphate + Undecaprenyl diphosphate in the cytosol. Undecaprenyl-diphosphate synthase, encoded by WP_018471961.1.

Fatty Acid Metabolism
- ATP + 8 CoA + 7 FAD + 7 H2O + Hexadecanoate (n-C16:0) + 7 NAD+ → 8 Acetyl-CoA + AMP + 7 FADH2 + 7 H+ + 7 NADH + Diphosphate in the cytosol. Fatty acid oxidation (n-C16:0), no gene assigned.
- H2O + Phosphatidyl 1D myo inositol → 1,2-Diacyl-sn-glycerol (dihexadecanoyl, n-C16:0) + H+ + 1D-myo-Inositol 1-phosphate in the cytosol. PLCD, encoded by WP_018472632.1.

Fatty acid synthesis
- 2 H+ + Malonyl-[acyl-carrier protein] + Myristoyl-ACP (n-C14:0ACP) + NADPH → Acyl carrier protein + CO2 + H2O + Cis-hexadec-9-enoyl-[acyl-carrier protein] (n-C16:1) + NADP+ in the cytosol. Fatty acid biosynthesis (n-C16:1), no gene assigned.

Methane metabolism
- Formate + NAD+ → CO2 + NADH in the cytosol. Formate dehydrogenase (EC 1.2.1.2), no gene assigned.

Energy Metabolism
- 2 Fe3+ [extracellular space] + Ubiquinol [cytosol] → 2 Fe2+ [extracellular space] + 2 H+ [extracellular space] + Ubiquinone [cytosol]. Quinon:iron(III) oxidoreductase, no gene assigned.
- 2 H2 + NADP+ + Ferredoxin (oxidized form 4:2) ⇌ 3 H+ + NADPH + Ferredoxin (reduced form 4:2) in the cytosol. Ferredoxin NADPH linked hydrogenase, no gene assigned.

Photosynthesis
- H+ + NADP+ + 2 Reduced ferredoxin ⇌ NADPH + 2 Oxidized ferredoxin in the cytosol. Ferredoxin---NADP+ reductase (EC 1.18.1.2), no gene assigned.

Glycolysis
- FAD [cytosol] + D-Gluconate [periplasm] ⇌ FADH2 [cytosol] + 2-Dehydro-D-gluconate [periplasm]. GADktpp (EC 1.1.99.3), encoded by WP_018472759.1 and WP_018476046.1.

Putative Transporters
- D-Galactarate [extracellular space] + H+ [extracellular space] ⇌ D-Galactarate [cytosol] + H+ [cytosol]. D-galactarte transport via proton symport, reversible, no gene assigned.

Glycine, serine and threonine metabolism
- Glycine + H+ + Lipoylprotein → CO2 + S Aminomethyldihydrolipoylprotein in the cytosol. Glycine-cleavage complex (EC 1.4.4.2), no gene assigned.

One carbon pool by folate
- 5,6,7,8-Tetrahydrofolate + S Aminomethyldihydrolipoylprotein → 5,10-Methylenetetrahydrofolate + Ammonium + Dihydrolipolprotein in the cytosol. Glycine cleavage complex (EC 2.1.2.10), encoded by WP_026235772.1.

Membrane Metabolism
- 5 L Glutamyl L alanine → L-Alanine + 5-Oxoproline in the cytosol. GGLUCT2, no gene assigned.

Glucan Metabolism
- 3 H2O + Beta-1,3/1,4-glucan (Barley, n=4, Glc beta1->3,4 Glc) → 4 D-Glucose in the cytosol. Glucan hydrolysis by beta-1,4- and beta-1,3 glucosidase, encoded by WP_018472769.1 or WP_018473190.1.
- 5 H2O + Beta-1,3/1,4-glucan (Barley, n=6, Glc beta1->3,4 Glc) → 6 D-Glucose in the cytosol. Glucan hydrolysis by beta-1,4- and beta-1,3 glucosidase, encoded by WP_018472769.1 or WP_018473190.1.

Glyoxylate and dicarboxylate metabolism
- Glycine + H2O + O2 → Glyoxylate + Hydrogen peroxide + Ammonium in the cytosol. Glycine oxidase (EC 1.4.3.19, 1.4.3.3), encoded by WP_018474480.1.
- Glyoxylate + H2O + NAD+ → 2 H+ + NADH + Oxalate in the cytosol. Glyoxylate oxidase, encoded by WP_018472703.1 or WP_026235983.1.

Glyoxylate Metabolism
- ATP + (R)-Glycerate → 3-Phospho-D-glycerate + ADP + H+ in the cytosol. Glycerate kinase (EC 2.7.1.31), encoded by WP_018473589.1.

Glycogen Metabolism
- 1124 H2O + Glycogen (n=1500 repeat units) (glc alpha 1,4/6 glc) → 750 D-Glucose + 375 Maltose in the extracellular space. Glycogen hydrolysis by samylases, encoded by WP_018474461.1.

Glutathione metabolism
- 2 Reduced glutathione + Hydrogen peroxide → Oxidized glutathione + 2 H2O in the cytosol. Glutathione peridoxase (EC 1.11.1.9), encoded by WP_018473248.1.
- ATP + 2 H2O + 5-Oxoproline → ADP + L-Glutamate + H+ + Phosphate in the cytosol. 5-Oxoproline amidohydrolase (ATP-hydrolysing) (ir) (EC 3.5.2.9), no gene assigned.

Terpenoid backbone biosynthesis
- Hydroxymethylglutaryl CoA → Acetoacetate + Acetyl-CoA in the cytosol. Hydroxymethylglutaryl-CoA lyase (EC 4.1.3.4), encoded by WP_018474673.1.
- 2-C-methyl-D-erythritol 2,4-cyclodiphosphate + NADPH → 1-hydroxy-2-methyl-2-(E)-butenyl 4-diphosphate + H2O + NADP+ in the cytosol. 2C-methyl-D-erythritol 2,4 cyclodiphosphate dehydratase, encoded by WP_018472954.1.

Citrate cycle (TCA cycle)
- Isocitrate + NAD+ ⇌ 2-Oxoglutarate + CO2 + NADH in the cytosol. Isocitrate dehydrogenase (NAD) (EC 1.1.1.41), encoded by WP_018473617.1.

Respiratory chain
- D-Lactate + Menaquinone 6 → Pyruvate + Menaquinol 6 in the cytosol. LDH D1, encoded by WP_018474663.1.

Laminarine Metabolism
- H2O + Laminaribiose → 2 D-Glucose in the cytosol. Laminaribiase, encoded by WP_018473190.1.
- 14 H2O + Laminarin (n=30 repeat units, beta -1,3 glc) → 15 Laminaribiose in the extracellular space. Laminarinase (extracellular), encoded by WP_018472769.1.

Mannan Metabolism
- H2O + Mannotriose (beta-1,4) → D-Mannose + Mannobiose (beta-1,4) in the cytosol. Mannase, encoded by WP_018474864.1.
- H2O + Mannobiose (beta-1,4) → 2 D-Mannose in the cytosol. Mannase, encoded by WP_018474864.1.

Nicotinate and nicotinamide metabolism
- H+ + Nicotinate + 5-Phospho-alpha-D-ribose 1-diphosphate → Nicotinate D-ribonucleotide + Diphosphate in the cytosol. NAPRTase (EC 2.4.2.11), encoded by WP_018474817.1.

Other
- H+ + Ammonia ⇌ Ammonium in the cytosol. Ammomnium proton dissociation, spontaneous (no gene).

Biomass and maintenance functions
- ATP + H2O → ADP + H+ + Phosphate in the cytosol. Nucleoside-triphosphatase (ATP) (EC 3.6.4.9), encoded by WP_018473204.1 or WP_018475246.1 or WP_026235635.1.
- ATP + H2O → ADP + H+ + Phosphate in the cytosol. ATP maintenance requirement (EC 3.6.1.15, 3.6.1.3, 3.6.1.5), spontaneous (no gene).

Nitrite metabolism
- Nitrate + Reduced thioredoxin → H2O + Nitrite + Oxidized thioredoxin in the cytosol. NTRARz, encoded by WP_018472743.1.

Gluconeogenesis
- H+ + Pyruvate + Lipoamide → CO2 + S-Acetyldihydrolipoamide in the cytosol. Pyruvate dehydrogenase (lipoamide) (EC 1.2.4.1), encoded by WP_018473796.1.
- CoA + S-Acetyldihydrolipoamide ⇌ Acetyl-CoA + Dihydrolipoamide in the cytosol. Pyruvate dehydrogenase (dihydrolipoamide) reversible (EC 2.3.1.12), no gene assigned.

Homogentisate Pathway
- O2 + L-Phenylalanine + Tetrahydrobiopterin → H2O + L-Tyrosine + 6,7-Dihydrobiopterin in the cytosol. L-Phenylalanine,tetrahydrobiopterin:oxygen oxidoreductase (4-hydroxylating) Phenylalanine, tyrosine and tryptophan biosynthesis EC:1.14.16.1, encoded by WP_018473288.1.

Respiration
- ATP + Diphosphate → ADP + Inorganic triphosphate in the cytosol. Polyphosphate kinase, encoded by WP_018474362.1.
- ATP + Phosphate → ADP + Diphosphate in the cytosol. Polyphosphate kinase, encoded by WP_018474362.1.

Vitamin B6 metabolism
- O2 + Pyridoxine → Hydrogen peroxide + Pyridoxal in the cytosol. Pyridoxine oxidase (EC 1.4.3.5), encoded by WP_018473752.1 or WP_026235805.1.

Pyridoxine Metabolism
- 2 Hydrogen peroxide + Pyridoxamine → 2 H2O + Ammonium + 0.5 O2 + Pyridoxal in the cytosol. Pyridoxal oxidase (EC 1.4.3.5), encoded by WP_026235805.1.

Raffinose Metabolism
- H2O + Raffinose → D-Fructose + Melibiose in the cytosol. Raffinose hydrolyzing enzyme (EC 3.2.1.26), encoded by WP_018474736.1.

Alternate Carbon source
- H2O + Raffinose → D-Fructose + Melibiose in the periplasm. Raffinose hydrolase (EC 3.2.1.26), encoded by WP_018474736.1.

Pentose and glucuronate interconversions
- H+ [extracellular space] + Ribitol [extracellular space] → H+ [cytosol] + Ribitol [cytosol]. Ribitol transport in via proton symporter, no gene assigned.
- NAD+ + Ribitol ⇌ H+ + NADH + D-Ribulose in the cytosol. Ribitol dehydrogenase (EC 1.1.1.56), no gene assigned.

Secondary transporters
- H+ [extracellular space] + D-Sorbitol [extracellular space] → H+ [cytosol] + D-Sorbitol [cytosol]. D sorbitol transport in via proton symport, no gene assigned.

Glycogen and sucrose metabolism
- D-Fructose 6-phosphate + UDPglucose → H+ + Sucrose 6-phosphate + UDP in the cytosol. Sucrose phosphate synthase (EC 2.4.1.14), no gene assigned.

Oxidoreduction of electron transfer metabolites
- H+ + NADPH + Succinyl-CoA ⇌ CoA + NADP+ + Succinic semialdehyde in the cytosol. Succinyl-coA reductase (NADPH) (EC 1.2.1.76), encoded by WP_018476004.1.

SUC transport
- ATP [cytosol] + H2O [cytosol] + Sucrose [extracellular space] → ADP [cytosol] + H+ [cytosol] + Phosphate [cytosol] + Sucrose [cytosol]. Sucrose transport in via ABC transport, no gene assigned.

Lipopolysaccharide biosynthesis
- DTDP-L-rhamnose + NADP+ ⇌ DTDP-4-dehydro-6-deoxy-L-mannose + H+ + NADPH in the cytosol. DTDP-4-dehydrorhamnose reductase (EC 1.1.1.133), encoded by WP_018475720.1.

Cofactor and Prosthetic Group Metabolism
- Hydrogen peroxide + Reduced thioredoxin → 2 H2O + Oxidized thioredoxin in the cytosol. Hydrogen peroxide reductase (thioredoxin) (EC 1.11.1.16), encoded by (WP_018471957.1 and WP_018474832.1) or (WP_018472870.1 and WP_018474832.1).

Thiamine metabolism
- H2O + Thiamin → 4-Amino-5-hydroxymethyl-2-methylpyrimidine + 4-Methyl-5-(2-hydroxyethyl)-thiazole + H+ in the cytosol. Thiaminase (EC 3.5.99.2), encoded by WP_018475654.1.

Aromatic Compounds Degradation, Toluene Pathway
- H+ + NADH + O2 + Toluene → H2O + NAD+ + Benzyl alcohol in the cytosol. Toluene monooxygenase  pWW0 (EC 1.14.13, 1.14.13.), no gene assigned.